Organism: Mus musculus
Source: Rat Genome Database disease ontology annotations
Evidence codes: ISO sequence orthology

Genes annotated directly (1):
- Med12 (mediator complex subunit 12): ISO from OMIM; ISO from ClinVar PMID:17334363

Disease: FG Syndrome 1
This disease is an X-linked recessive mental retardation syndrome characterized by dysmorphic features, including relative macrocephaly, hypertelorism, downslanted palpebral fissures, prominent forehead with frontal hair upsweep, and broad thumbs and halluces. Affected individuals tend to be hyperactive and talkative.
Identifier: DOID:9007898
Synonyms: FGS1; MENTAL RETARDATION, LARGE HEAD, IMPERFORATE ANUS, CONGENITAL HYPOTONIA, AND PARTIAL AGENESIS OF CORPUS CALLOSUM
Parent terms: is a FG syndrome
